Organism: Devosia marina. Proteins placed by automatic annotation (unreviewed entries).

Sub-pathway: 1-deoxy-D-xylulose 5-phosphate from D-glyceraldehyde 3-phosphate and pyruvate
Step 1 of 1: 1-deoxy-D-xylulose-5-phosphate synthase (EC 2.2.1.7). Genes: dxs (GO014_14625, A0A7X3FT59)
  D-glyceraldehyde 3-phosphate + pyruvate + H(+) = 1-deoxy-D-xylulose 5-phosphate + CO2 [RHEA:12605]

Pathway: 1-deoxy-D-xylulose 5-phosphate biosynthesis (metabolic intermediate biosynthesis) in Devosia marina.
